Molybdopterin biosynthesis in Cycloclasticus zancles 78-ME

Class: Cofactor biosynthesis. Proteins placed by automatic annotation (unreviewed entries).

Member: molybdopterin synthase (EC 2.8.1.12). Genes: CYCME_0565 (S5T519)
  2 [molybdopterin-synthase sulfur-carrier protein]-C-terminal-Gly-aminoethanethioate + cyclic pyranopterin phosphate + H2O = molybdopterin + 2 [molybdopterin-synthase sulfur-carrier protein]-C-terminal Gly-Gly + 2 H(+) [RHEA:26333]
Member: molybdopterin molybdotransferase (EC 2.10.1.1). Genes: CYCME_0778 (S5T6F9), CYCME_0962 (S5TVZ2)
  adenylyl-molybdopterin + molybdate = Mo-molybdopterin + AMP + H(+) [RHEA:35047]
Member: GTP 3',8-cyclase (EC 4.1.99.22). Genes: moaA (CYCME_0611, S5TDR1)
  GTP + AH2 + S-adenosyl-L-methionine = (8S)-3',8-cyclo-7,8-dihydroguanosine 5'-triphosphate + 5'-deoxyadenosine + L-methionine + A + H(+) [RHEA:49576]
Member: cyclic pyranopterin monophosphate synthase (EC 4.6.1.17). Genes: moaC (CYCME_0563, S5T5S1)
  (8S)-3',8-cyclo-7,8-dihydroguanosine 5'-triphosphate = cyclic pyranopterin phosphate + diphosphate [RHEA:49580]
Other members. Genes: CYCME_0519 (S5TUX2), CYCME_0564 (S5TV00)
